Citrate cycle (TCA cycle) - Fusarium verticillioides
KEGG pathway fvr00020
Organism: Fusarium verticillioides (Eukaryotes > Fungi > Ascomycetes > Sordariomycetes)
The steps and any description are KEGG's general ones. This genome's genes are matched to them by orthology.
Class: Metabolism > Carbohydrate metabolism

## Citrate cycle (TCA cycle, Krebs cycle) (module M00009, complete in this genome)
Step 1: Acetyl-CoA + Oxaloacetate <=> Citrate. Citrate + CoA <=> Acetyl-CoA + H2O + Oxaloacetate (R00351, EC 2.3.3.1, 2.3.3.5). Catalysed by citrate synthase: FVEG_09500, FVEG_13556; 2-methylcitrate synthase: FVEG_00189.
Step 2: Citrate <=> Isocitrate. Citrate <=> cis-Aconitate + H2O (R01325, EC 4.2.1.3). Catalysed by aconitate hydratase: FVEG_12152, FVEG_12271. Then: Isocitrate <=> cis-Aconitate + H2O (R01900, EC 4.2.1.3). Catalysed by aconitate hydratase: FVEG_12152, FVEG_12271. Alternatively: Citrate <=> Isocitrate (R01324, EC 4.2.1.3). Catalysed by aconitate hydratase: FVEG_12152, FVEG_12271.
Step 3: Isocitrate => 2-Oxoglutarate. Isocitrate + NADP+ <=> Oxalosuccinate + NADPH + H+ (R01899, EC 1.1.1.42). Catalysed by isocitrate dehydrogenase: FVEG_03078. Then: Oxalosuccinate <=> 2-Oxoglutarate + CO2 (R00268, EC 1.1.1.42). Catalysed by isocitrate dehydrogenase: FVEG_03078. Alternatively: Isocitrate + NADP+ <=> 2-Oxoglutarate + CO2 + NADPH + H+ (R00267, EC 1.1.1.42). Catalysed by isocitrate dehydrogenase: FVEG_03078. Alternatively: Isocitrate + NAD+ <=> 2-Oxoglutarate + CO2 + NADH + H+ (R00709, EC 1.1.1.41). Catalysed by isocitrate dehydrogenase (NAD+): FVEG_04134, FVEG_05911.
Step 4: 2-Oxoglutarate + Enzyme N6-(lipoyl)lysine => [Dihydrolipoyllysine-residue succinyltransferase] S-succinyldihydrolipoyllysine. 2-Oxoglutarate + Thiamin diphosphate <=> 3-Carboxy-1-hydroxypropyl-ThPP + CO2 (R00621, EC 1.2.4.2). Catalysed by 2-oxoglutarate dehydrogenase E1 component: FVEG_11356. Then: 3-Carboxy-1-hydroxypropyl-ThPP + Enzyme N6-(lipoyl)lysine <=> [Dihydrolipoyllysine-residue succinyltransferase] S-succinyldihydrolipoyllysine + Thiamin diphosphate (R03316, EC 1.2.4.2). Catalysed by 2-oxoglutarate dehydrogenase E1 component: FVEG_11356. Alternatively: 2-Oxoglutarate + Enzyme N6-(lipoyl)lysine <=> [Dihydrolipoyllysine-residue succinyltransferase] S-succinyldihydrolipoyllysine + CO2 (R01700, EC 1.2.4.2). Catalysed by 2-oxoglutarate dehydrogenase E1 component: FVEG_11356.
Step 5: [Dihydrolipoyllysine-residue succinyltransferase] S-succinyldihydrolipoyllysine <=> Succinyl-CoA + Enzyme N6-(dihydrolipoyl)lysine. Succinyl-CoA + Enzyme N6-(dihydrolipoyl)lysine <=> CoA + [Dihydrolipoyllysine-residue succinyltransferase] S-succinyldihydrolipoyllysine (R02570, EC 2.3.1.61). Catalysed by 2-oxoglutarate dehydrogenase E2 component (dihydrolipoamide succinyltransferase): FVEG_11642, FVEG_12170.
Step 6: Enzyme N6-(dihydrolipoyl)lysine <=> Enzyme N6-(lipoyl)lysine. Enzyme N6-(dihydrolipoyl)lysine + NAD+ <=> Enzyme N6-(lipoyl)lysine + NADH + H+ (R07618, EC 1.8.1.4). Catalysed by dihydrolipoyl dehydrogenase: FVEG_05079.
Step 7: Succinyl-CoA <=> Succinate. GTP + Succinate + CoA <=> GDP + Orthophosphate + Succinyl-CoA (R00432, EC 6.2.1.4). Catalysed by succinyl-CoA synthetase alpha subunit: FVEG_07484, FVEG_12071, FVEG_13236; succinyl-CoA synthetase beta subunit: FVEG_11561, FVEG_12073, FVEG_13237. Alternatively: ITP + Succinate + CoA <=> IDP + Orthophosphate + Succinyl-CoA (R00727, EC 6.2.1.4). Catalysed by succinyl-CoA synthetase alpha subunit: FVEG_07484, FVEG_12071, FVEG_13236; succinyl-CoA synthetase beta subunit: FVEG_11561, FVEG_12073, FVEG_13237.
Step 8: Succinate <=> Fumarate. Quinone + Succinate <=> Hydroquinone + Fumarate (R02164, EC 1.3.5.1). Catalysed by succinate dehydrogenase (ubiquinone) flavoprotein subunit: FVEG_07903; succinate dehydrogenase (ubiquinone) iron-sulfur subunit: FVEG_06879; succinate dehydrogenase (ubiquinone) cytochrome b560 subunit: FVEG_06680, FVEG_07431; succinate dehydrogenase (ubiquinone) membrane anchor subunit: FVEG_00440.
Step 9: Fumarate <=> (S)-Malate. (S)-Malate <=> Fumarate + H2O (R01082, EC 4.2.1.2). Catalysed by fumarate hydratase, class II: FVEG_01836.
Step 10: (S)-Malate <=> Oxaloacetate. (S)-Malate + NAD+ <=> Oxaloacetate + NADH + H+ (R00342, EC 1.1.1.37). Catalysed by malate dehydrogenase: FVEG_09068, FVEG_09181.

## Pyruvate oxidation, pyruvate => acetyl-CoA (module M00307, complete in this genome)
Step 1: Pyruvate + Thiamin diphosphate => 2-(alpha-Hydroxyethyl)thiamine diphosphate. Pyruvate + Thiamin diphosphate <=> 2-(alpha-Hydroxyethyl)thiamine diphosphate + CO2 (R00014, EC 1.2.4.1). Catalysed by pyruvate dehydrogenase E1 component subunit alpha: FVEG_07074; pyruvate dehydrogenase E1 component subunit beta: FVEG_13090.
Step 2: 2-(alpha-Hydroxyethyl)thiamine diphosphate + Enzyme N6-(lipoyl)lysine <=> [Dihydrolipoyllysine-residue acetyltransferase] S-acetyldihydrolipoyllysine + Thiamin diphosphate (R03270, EC 1.2.4.1). Catalysed by pyruvate dehydrogenase E1 component subunit alpha: FVEG_07074; pyruvate dehydrogenase E1 component subunit beta: FVEG_13090.
Step 3: [Dihydrolipoyllysine-residue acetyltransferase] S-acetyldihydrolipoyllysine <=> Acetyl-CoA + Enzyme N6-(dihydrolipoyl)lysine. Acetyl-CoA + Enzyme N6-(dihydrolipoyl)lysine <=> CoA + [Dihydrolipoyllysine-residue acetyltransferase] S-acetyldihydrolipoyllysine (R02569, EC 2.3.1.12). Catalysed by pyruvate dehydrogenase E2 component (dihydrolipoyllysine-residue acetyltransferase): FVEG_10358.
* Alternative to steps 1-3: Pyruvate => Acetyl-CoA. Pyruvate + CoA + NAD+ <=> Acetyl-CoA + CO2 + NADH + H+ (R00209, EC 1.2.1.104). Catalysed by pyruvate dehydrogenase E1 component subunit alpha: FVEG_07074; pyruvate dehydrogenase E1 component subunit beta: FVEG_13090; dihydrolipoyl dehydrogenase: FVEG_05079; pyruvate dehydrogenase E2 component (dihydrolipoyllysine-residue acetyltransferase): FVEG_10358.
Step 4: Enzyme N6-(dihydrolipoyl)lysine <=> Enzyme N6-(lipoyl)lysine. Reaction R07618 (FVEG_05079), as in step 6 of module M00009.

## Further reactions
* Acetyl-CoA + Oxaloacetate <=> Citrate. ATP + Citrate + CoA <=> ADP + Orthophosphate + Acetyl-CoA + Oxaloacetate (R00352, EC 2.3.3.8). Catalysed by ATP citrate (pro-S)-lyase: FVEG_04667, FVEG_04670.
* Oxaloacetate => Phosphoenolpyruvate. ATP + Oxaloacetate <=> ADP + Phosphoenolpyruvate + CO2 (R00341, EC 4.1.1.49). Catalysed by phosphoenolpyruvate carboxykinase (ATP): FVEG_02289.
* Pyruvate => Oxaloacetate. ATP + Pyruvate + HCO3- <=> ADP + Orthophosphate + Oxaloacetate (R00344, EC 6.4.1.1). Catalysed by pyruvate carboxylase: FVEG_16249.

## Modules complete in this genome
* Citrate cycle, first carbon oxidation, oxaloacetate => 2-oxoglutarate (M00010)
* Citrate cycle, second carbon oxidation, 2-oxoglutarate => oxaloacetate (M00011)
* Gluconeogenesis, oxaloacetate => fructose-6P (M00003)
* Citrate cycle (TCA cycle, Krebs cycle) (M00009)
* Pyruvate oxidation, pyruvate => acetyl-CoA (M00307)
